Protoheme biosynthesis in Hyphomonas adhaerens MHS-3

Class: Porphyrin-containing compound metabolism. Proteins placed by automatic annotation (unreviewed entries).

Sub-pathway: protoheme from protoporphyrin-IX
Step 1 of 1: protoporphyrin ferrochelatase (EC 4.98.1.1); coproporphyrin ferrochelatase (EC 4.99.1.9). Genes: hemH (HAD_04305, A0A069E4K9)
  heme b + 2 H(+) = protoporphyrin IX + Fe(2+) [RHEA:22584]
  Fe-coproporphyrin III + 2 H(+) = coproporphyrin III + Fe(2+) [RHEA:49572]
